Organism: Halcyon senegalensis. Proteins placed by automatic annotation (unreviewed entries).

Sub-pathway: selenocysteinyl-tRNA(Sec) from L-seryl-tRNA(Sec) (archaeal/eukaryal route)
Step 2 of 2: O-phospho-L-seryl-tRNA(Sec):L-selenocysteinyl-tRNA synthase (EC 2.9.1.2). Genes: Sepsecs (HALSEN_R07858, A0A851Y6L6)
  O-phospho-L-seryl-tRNA(Sec) + selenophosphate + H2O = L-selenocysteinyl-tRNA(Sec) + 2 phosphate [RHEA:25041]

Pathway: selenocysteinyl-tRNA(Sec) biosynthesis (aminoacyl-trna biosynthesis) in Halcyon senegalensis.
